Organism: Rattus norvegicus (translated from human by orthology)

Regulation collected from pathway and interaction resources:
- Esr1 regulates transcription of [this gene product] [HTRIdb, PAZAR, ReMap, DoRothEA confidence B; PMID 18414489]

Target: Cacng4
Identifier: Q8VHW9
Protein name: Voltage-dependent calcium channel gamma-4 subunit